One subsystem of Gut microbiome atlas model msp_0971, a genome-scale metabolic model of Bacteroides sartorii (metagenomic species pangenome msp_0971): 5 reactions.
The model file names no subsystems; reactions are grouped by the subsystem or pathway that their identifiers have in BiGG, VMH, KEGG or MetaCyc, so a group may be only a fragment of its pathway.

1. gamma-Amino-gamma-cyanobutanoate aminohydrolase, EC 3.5.5.1
   NH3 + L-Glutamate → 2 H2O + H+ + 4-Amino-4-cyanobutanoic acid  (cytosol)

2. amygdalin beta-glucosidase, EC 3.2.1.117
   H2O + (R)-Amygdalin → D-Glucose + (R)-Prunasin  (cytosol)

3. (R)-Prunasin beta-D-glucohydrolase, EC 3.2.1.118
   H2O + (R)-Prunasin → D-Glucose + Mandelonitrile  (cytosol)

4. alpha-Aminopropiononitrile aminohydrolase, EC 3.5.5.1
   NH3 + Alanine → 2 H2O + H+ + alpha-Aminopropiononitrile  (cytosol)

5. nitrilase, EC 3.5.5.1
   NH3 + L-Alanine → 2 H2O + H+ + alpha-Aminopropiononitrile  (cytosol)

Subsystem: Cyanoamino acid metabolism